Thiamine diphosphate biosynthesis in Blautia wexlerae

Class: Cofactor biosynthesis. Proteins placed by automatic annotation (unreviewed entries).

Sub-pathway: 4-methyl-5-(2-phosphoethyl)-thiazole from 5-(2-hydroxyethyl)-4-methylthiazole
Step 1 of 1: hydroxyethylthiazole kinase (EC 2.7.1.50). Genes: thiM (BWLFYP14_00632, A0A564WLE3)
  5-(2-hydroxyethyl)-4-methylthiazole + ATP = 4-methyl-5-(2-phosphooxyethyl)-thiazole + ADP + H(+) [RHEA:24212]

Sub-pathway: thiamine phosphate from 4-amino-2-methyl-5-diphosphomethylpyrimidine and 4-methyl-5-(2-phosphoethyl)-thiazole
Step 1 of 1: thiamine phosphate synthase (EC 2.5.1.3). Genes: thiE (BWLFYP14_00843, A0A564WLJ5)
  2-(2-carboxy-4-methylthiazol-5-yl)ethyl phosphate + 4-amino-2-methyl-5-(diphosphooxymethyl)pyrimidine + 2 H(+) = thiamine phosphate + CO2 + diphosphate [RHEA:47848]
  4-methyl-5-(2-phosphooxyethyl)-thiazole + 4-amino-2-methyl-5-(diphosphooxymethyl)pyrimidine + H(+) = thiamine phosphate + diphosphate [RHEA:22328]
  2-[(2R,5Z)-2-carboxy-4-methylthiazol-5(2H)-ylidene]ethyl phosphate + 4-amino-2-methyl-5-(diphosphooxymethyl)pyrimidine + 2 H(+) = thiamine phosphate + CO2 + diphosphate [RHEA:47844]

Not placed at a step:
Member: tRNA uracil 4-sulfurtransferase (EC 2.8.1.4). Genes: thiI (BWLFYP14_00349, A0A564WZS0)
  [ThiI sulfur-carrier protein]-S-sulfanyl-L-cysteine + a uridine in tRNA + 2 reduced [2Fe-2S]-[ferredoxin] + ATP + H(+) = [ThiI sulfur-carrier protein]-L-cysteine + a 4-thiouridine in tRNA + 2 oxidized [2Fe-2S]-[ferredoxin] + AMP + diphosphate [RHEA:24176]
  [ThiS sulfur-carrier protein]-C-terminal Gly-Gly-AMP + S-sulfanyl-L-cysteinyl-[cysteine desulfurase] + AH2 = [ThiS sulfur-carrier protein]-C-terminal-Gly-aminoethanethioate + L-cysteinyl-[cysteine desulfurase] + A + AMP + 2 H(+) [RHEA:43340]
Member: phosphomethylpyrimidine synthase (EC 4.1.99.17). Genes: thiC (BWLFYP14_01325, A0A174M4H4)
  5-amino-1-(5-phospho-beta-D-ribosyl)imidazole + S-adenosyl-L-methionine = 4-amino-2-methyl-5-(phosphooxymethyl)pyrimidine + CO + 5'-deoxyadenosine + formate + L-methionine + 3 H(+) [RHEA:24840]
Member: thiazole synthase (EC 2.8.1.10). Genes: thiG (BWLFYP14_01328, A0A173ZEY4)
  [ThiS sulfur-carrier protein]-C-terminal-Gly-aminoethanethioate + 2-iminoacetate + 1-deoxy-D-xylulose 5-phosphate = [ThiS sulfur-carrier protein]-C-terminal Gly-Gly + 2-[(2R,5Z)-2-carboxy-4-methylthiazol-5(2H)-ylidene]ethyl phosphate + 2 H2O + H(+) [RHEA:26297]
